Organism: Glycine max
Source: MapMan bin assignment (PLAZA 5.0)

Genes assigned to this bin (2):
- LOC100796840 (protein YIP4a)
- LOC100798534 (protein YIP4a)

MapMan bin: Vesicle trafficking > exocytic trafficking > secretory vesicle trafficking > ECHIDNA-YIP trafficking complex > component YIP4
Identifier: 22.5.3.2.2
Parent bin: Vesicle trafficking > exocytic trafficking > secretory vesicle trafficking > ECHIDNA-YIP trafficking complex
